AGORA2 Clostridium baratii 796 15: Vitamin B6 metabolism
Organism: Clostridium baratii 796 15
6 reactions and 5 genes.

1. 4-Hydroxy-L-threonine synthase, EC 4.2.3.1
   Water + O-Phospho-4-hydroxy-L-threonine -> 4-Hydroxy-L-threonine + hydrogenphosphate  (cytosol)
   Genes: A1M12_RS02560

2. Erythrose 4-phosphate dehydrogenase, EC 1.2.1.72
   D-Erythrose 4-phosphate + Water + Nicotinamide adenine dinucleotide <-> 4-Phospho-D-erythronate + 2 proton + Nicotinamide adenine dinucleotide - reduced  (cytosol)
   Genes: A1M12_RS13500

3. Pyridoxine biosynthesis glutamine amidotransferase, EC 2.4.2.-
   Glyceraldehyde 3-phosphate + L-glutamine + D-ribulose 5-phosphate(2-) -> L-glutamate + 3 Water + proton + hydrogenphosphate + Pyridoxal 5-phosphate  (cytosol)
   Genes: A1M12_RS10235

4. Pyridoxamine Kinase, EC 2.7.1.35
   ATP + Pyridoxamine -> ADP + proton + Pyridoxamine 5-phosphate  (cytosol)
   Genes: A1M12_RS01240 or A1M12_RS08395

5. Pyridoxal Kinase, EC 2.7.1.35
   ATP + Pyridoxal -> ADP + proton + Pyridoxal 5-phosphate  (cytosol)
   Genes: A1M12_RS01240 or A1M12_RS08395

6. Pyridoxine Kinase, EC 2.7.1.35
   ATP + Pyridoxine -> ADP + proton + Pyridoxine 5-phosphate  (cytosol)
   Genes: A1M12_RS08395 or A1M12_RS01240